Histidine metabolism in Picosynechococcus sp. PCC 7002
Subsystem of KBase model GCF_000019485.1, a genome-scale metabolic model of Picosynechococcus sp. PCC 7002. It holds 10 reactions and 10 genes.
The model file names no subsystems; reactions are grouped by the subsystem or pathway that their identifiers have in BiGG, VMH, KEGG or MetaCyc, so a group may be only a fragment of its pathway.

1. 5-Amino-2-oxopentanoate:2-oxoglutarate aminotransferase (rxn02320_c0), EC 2.6.1.9
   2-Oxoglutarate + L-histidinol-phosphate <-> L-Glutamate + imidazole acetol-phosphate  (cytosol)
   Genes: SYNPCC7002_RS02535

2. 1-(5-phospho-D-ribosyl)-ATP:diphosphate phospho-alpha-D-ribosyl-transferase (rxn00789_c0), EC 2.4.2.17
   ATP + PRPP -> PPi + H+ + Phosphoribosyl-ATP  (cytosol)
   Genes: SYNPCC7002_RS03090 or SYNPCC7002_RS03095

3. Phosphoribosyl-ATP pyrophosphohydrolase (rxn02834_c0), EC 3.6.1.31
   H2O + Phosphoribosyl-ATP -> PPi + 2 H+ + Phosphoribosyl-AMP  (cytosol)
   Genes: SYNPCC7002_RS02415

4. 1-(5-phospho-D-ribosyl)-AMP 1,6-hydrolase (rxn02835_c0), EC 3.5.4.19
   H2O + Phosphoribosyl-AMP <-> phosphoribosylformiminoaicar-phosphate  (cytosol)
   Genes: SYNPCC7002_RS02415

5. N-(5'-Phospho-D-ribosylformimino)-5-amino-1- (5''-phospho-D-ribosyl)-4-imidazolecarboxamide ketol-isomerase (rxn03175_c0), EC 5.3.1.16
   H+ + phosphoribosylformiminoaicar-phosphate <-> phosphoribulosylformimino-AICAR-phosphate  (cytosol)
   Genes: SYNPCC7002_RS09460

6. Imidazole-glycerol-3-phosphate synthase (rxn03135_c0), EC 2.4.2.-, 4.1.3.-, 4.3.2.10
   L-Glutamine + phosphoribulosylformimino-AICAR-phosphate -> L-Glutamate + 2 H+ + D-erythro-imidazol-glycerol-phosphate + AICAR  (cytosol)
   Genes: SYNPCC7002_RS08190 and SYNPCC7002_RS12540

7. D-erythro-1-(Imidazol-4-yl)glycerol 3-phosphate hydro-lyase (rxn02473_c0), EC 4.2.1.19
   D-erythro-imidazol-glycerol-phosphate -> H2O + imidazole acetol-phosphate  (cytosol)
   Genes: SYNPCC7002_RS09915

8. L-Histidinol-phosphate phosphohydrolase (rxn02160_c0), EC 3.1.3.15
   H2O + L-histidinol-phosphate -> Phosphate + L-Histidinol  (cytosol)
   Genes: SYNPCC7002_RS03530

9. L-Histidinol:NAD+ oxidoreductase (rxn02159_c0), EC 1.1.1.23
   NAD + L-Histidinol <-> NADH + H+ + L-Histidinal  (cytosol)
   Genes: SYNPCC7002_RS10220

10. L-Histidinal:NAD+ oxidoreductase (rxn00863_c0), EC 1.1.1.23
   H2O + NAD + L-Histidinal -> NADH + 2 H+ + L-Histidine  (cytosol)
   Genes: SYNPCC7002_RS10220